Pathway: Glycerophospholipid metabolism - Idiomarina sp. X4
KEGG pathway idi00564
Organism: Idiomarina sp. X4 (Prokaryotes > Bacteria > other Gammaproteobacteria > Idiomarina)
Derived from the reference map by orthology, which does not show that the pathway is active here.
Class: Metabolism > Lipid metabolism

## Phosphatidylethanolamine (PE) biosynthesis, PA => PS => PE (module M00093, complete in this genome)
Step 1: Phosphatidate => CDP-diacylglycerol. CTP + Phosphatidate <=> Diphosphate + CDP-diacylglycerol (R01799, EC 2.7.7.41). Catalysed by phosphatidate cytidylyltransferase: CWC33_00380.
Step 2: CDP-diacylglycerol => Phosphatidylserine. CDP-diacylglycerol + L-Serine <=> CMP + Phosphatidylserine (R01800, EC 2.7.8.8). Catalysed by CDP-diacylglycerol---serine O-phosphatidyltransferase: pssA (CWC33_02185).
Step 3: Phosphatidylserine => Phosphatidylethanolamine. Phosphatidylserine <=> Phosphatidylethanolamine + CO2 (R02055, EC 4.1.1.65). Catalysed by phosphatidylserine decarboxylase: psd (CWC33_07175).

## Further reactions
* 1,2-Diacyl-sn-glycerol => Phosphatidate. ATP + 1,2-Diacyl-sn-glycerol <=> ADP + Phosphatidate (R02240, EC 2.7.1.107). Catalysed by diacylglycerol kinase (ATP): CWC33_08215, CWC33_10395.
* Phosphatidylcholine => 1-Acyl-sn-glycero-3-phosphocholine. Phosphatidylcholine + H2O <=> 1-Acyl-sn-glycero-3-phosphocholine + Fatty acid (R01315, EC 3.1.1.4). Catalysed by phospholipase A1/A2: CWC33_06240.
* Phosphatidylcholine => 2-Acyl-sn-glycero-3-phosphocholine. Phosphatidylcholine + H2O <=> 2-Acyl-sn-glycero-3-phosphocholine + Fatty acid (R01316, EC 3.1.1.32). Catalysed by phospholipase A1/A2: CWC33_06240.
* sn-Glycero-3-phosphocholine => sn-Glycerol 3-phosphate + Choline. sn-Glycero-3-phosphocholine + H2O <=> Choline + sn-Glycerol 3-phosphate (R01030, EC 3.1.4.46). Catalysed by glycerophosphoryl diester phosphodiesterase: CWC33_07845, CWC33_07170.
* sn-Glycerol 3-phosphate <=> Glycerone phosphate. sn-Glycerol 3-phosphate + NAD+ <=> Glycerone phosphate + NADH + H+ (R00842, EC 1.1.1.94). Catalysed by glycerol-3-phosphate dehydrogenase (NAD(P)+): CWC33_04450.
* 1-Acyl-sn-glycerol 3-phosphate => Phosphatidate. Phosphatidate + CoA <=> 1-Acyl-sn-glycerol 3-phosphate + Acyl-CoA (R02241, EC 2.3.1.51). Catalysed by 1-acyl-sn-glycerol-3-phosphate acyltransferase: CWC33_08765.
* sn-Glycerol 3-phosphate <=> Glycerone phosphate. sn-Glycerol 3-phosphate + NADP+ <=> Glycerone phosphate + NADPH + H+ (R00844, EC 1.1.1.94). Catalysed by glycerol-3-phosphate dehydrogenase (NAD(P)+): CWC33_04450.
* sn-Glycerol 3-phosphate => 1-Acyl-sn-glycerol 3-phosphate. sn-Glycerol 3-phosphate + Acyl-CoA <=> 1-Acyl-sn-glycerol 3-phosphate + CoA (R00851, EC 2.3.1.15). Catalysed by glycerol-3-phosphate O-acyltransferase: CWC33_04310.
* sn-Glycerol 3-phosphate => 1-Acyl-sn-glycerol 3-phosphate. Acyl phosphate + sn-Glycerol 3-phosphate <=> 1-Acyl-sn-glycerol 3-phosphate + Orthophosphate (R12241, EC 2.3.1.275). Catalysed by acyl phosphate:glycerol-3-phosphate acyltransferase: CWC33_08680.
* Phosphatidylserine => 2-Acyl-sn-glycero-3-phosphoserine. Phosphatidylserine + H2O <=> 2-Acyl-sn-glycero-3-phosphoserine + Fatty acid (R04034, EC 3.1.1.32). Catalysed by phospholipase A1/A2: CWC33_06240.
* Phosphatidylethanolamine => 1-Acyl-sn-glycero-3-phosphoethanolamine. Phosphatidylethanolamine + H2O <=> 1-Acyl-sn-glycero-3-phosphoethanolamine + Fatty acid (R02053, EC 3.1.1.4). Catalysed by phospholipase A1/A2: CWC33_06240.
* sn-Glycero-3-phosphoethanolamine => Ethanolamine + sn-Glycerol 3-phosphate. sn-Glycero-3-phosphoethanolamine + H2O <=> Ethanolamine + sn-Glycerol 3-phosphate (R01470, EC 3.1.4.46). Catalysed by glycerophosphoryl diester phosphodiesterase: CWC33_07845, CWC33_07170.
* Phosphatidylethanolamine => 2-Acyl-sn-glycero-3-phosphoethanolamine. Phosphatidylethanolamine + H2O <=> 2-Acyl-sn-glycero-3-phosphoethanolamine + Fatty acid (R02054, EC 3.1.1.32). Catalysed by phospholipase A1/A2: CWC33_06240.
* CDP-diacylglycerol => Phosphatidylglycerophosphate. CDP-diacylglycerol + sn-Glycerol 3-phosphate <=> CMP + Phosphatidylglycerophosphate (R01801, EC 2.7.8.5). Catalysed by CDP-diacylglycerol---glycerol-3-phosphate 3-phosphatidyltransferase: pgsA (CWC33_12120).
* Phosphatidylglycerophosphate => Phosphatidylglycerol. Phosphatidylglycerophosphate + H2O <=> Phosphatidylglycerol + Orthophosphate (R02029, EC 3.1.3.27). Catalysed by phosphatidylglycerophosphatase A: CWC33_07960; phosphatidylglycerophosphatase C: CWC33_04195.
* Phosphatidylglycerol => Cardiolipin. Phosphatidylglycerol + Phosphatidylethanolamine <=> Cardiolipin + Ethanolamine (R11062, EC 2.7.8.-). Catalysed by cardiolipin synthase C: CWC33_11145.

## Other genes on the map
* CWC33_06515: lysophospholipase [K01048; EC 3.1.1.5]

## Modules complete in this genome
* Phosphatidylethanolamine (PE) biosynthesis, PA => PS => PE (M00093)
